FAD biosynthesis in Malurus cyaneus samueli

Class: Cofactor biosynthesis. Proteins placed by automatic annotation (unreviewed entries).

Sub-pathway: FAD from FMN
Step 1 of 1: FAD synthase (EC 2.7.7.2). Genes: ENSMCSG00000008521.1 (A0A8C5TU14)
  FMN + ATP + H(+) = FAD + diphosphate [RHEA:17237]
